Tetrahydrofolate biosynthesis in Nocardioides daedukensis

Class: Cofactor biosynthesis. Proteins placed by automatic annotation (unreviewed entries).

Sub-pathway: 2-amino-4-hydroxy-6-hydroxymethyl-7,8-dihydropteridine diphosphate from 7,8-dihydroneopterin triphosphate
Step 3 of 4: dihydroneopterin aldolase (EC 4.1.2.25). Genes: BJ980_001855 (A0A7Y9UQ59)
  7,8-dihydroneopterin = 6-hydroxymethyl-7,8-dihydropterin + glycolaldehyde [RHEA:10540]
Step 4 of 4: 2-amino-4-hydroxy-6-hydroxymethyldihydropteridine diphosphokinase (EC 2.7.6.3). Genes: BJ980_001854 (A0A7Y9UQT4)
  6-hydroxymethyl-7,8-dihydropterin + ATP = (7,8-dihydropterin-6-yl)methyl diphosphate + AMP + H(+) [RHEA:11412]

Sub-pathway: 7,8-dihydrofolate from 2-amino-4-hydroxy-6-hydroxymethyl-7,8-dihydropteridine diphosphate and 4-aminobenzoate
Step 1 of 2: dihydropteroate synthase (EC 2.5.1.15). Genes: BJ980_001857 (A0A7Y9UTR9)
  (7,8-dihydropterin-6-yl)methyl diphosphate + 4-aminobenzoate = 7,8-dihydropteroate + diphosphate [RHEA:19949]

Not placed at a step:
Other members. Genes: BJ980_000232 (A0A7Y9S052), BJ980_000444 (A0A7Y9UPH7)
